Organism: Phoenix dactylifera. Proteins placed by automatic annotation (unreviewed entries).

Sub-pathway: (S)-tetrahydrodipicolinate from L-aspartate
Step 1 of 4: aspartate kinase (EC 2.7.2.4). Genes: LOC103696968 (A0A8B7BHM1), LOC103707814 (A0A8B7C337)
  L-aspartate + ATP = 4-phospho-L-aspartate + ADP [RHEA:23776]
Step 1 of 4: aspartate kinase (EC 2.7.2.4); homoserine dehydrogenase (EC 1.1.1.3). Genes: LOC103715905 (A0A8B7MVU4)
  L-aspartate + ATP = 4-phospho-L-aspartate + ADP [RHEA:23776]
  L-homoserine + NADP(+) = L-aspartate 4-semialdehyde + NADPH + H(+) [RHEA:15761]
Step 1 of 4: aspartate kinase (EC 2.7.2.4); homoserine dehydrogenase (EC 1.1.1.3). Genes: LOC103715905 (A0A8B7CLX3)
  L-aspartate + ATP = 4-phospho-L-aspartate + ADP [RHEA:23776]
  L-homoserine + NADP(+) = L-aspartate 4-semialdehyde + NADPH + H(+) [RHEA:15761]
  L-homoserine + NAD(+) = L-aspartate 4-semialdehyde + NADH + H(+) [RHEA:15757]
Step 2 of 4: aspartate-semialdehyde dehydrogenase (EC 1.2.1.11). Genes: LOC103707772 (A0A8B7C307), LOC103723747 (A0A8B7D514), LOC120113233 (A0A8B9AT38)
  L-aspartate 4-semialdehyde + phosphate + NADP(+) = 4-phospho-L-aspartate + NADPH + H(+) [RHEA:24284]
Step 3 of 4: 4-hydroxy-tetrahydrodipicolinate synthase (EC 4.3.3.7). Genes: LOC103699765 (A0A8B7BKU3), LOC103716894 (A0A8B7CP56), LOC103707738 (A0A8B8ZI67)
  L-aspartate 4-semialdehyde + pyruvate = (2S,4S)-4-hydroxy-2,3,4,5-tetrahydrodipicolinate + H2O + H(+) [RHEA:34171]

Sub-pathway: DL-2,6-diaminopimelate from LL-2,6-diaminopimelate
Step 1 of 1: diaminopimelate epimerase (EC 5.1.1.7). Genes: LOC103696499 (A0A8B7BH56)
  (2S,6S)-2,6-diaminopimelate = meso-2,6-diaminopimelate [RHEA:15393]

Pathway: L-lysine biosynthesis via DAP pathway (amino-acid biosynthesis) in Phoenix dactylifera.
